# Amino acid metabolism > biosynthesis > aspartate family > asparagine

Organism: Schrenkiella parvula
Source: MapMan bin assignment (PLAZA 5.0)

Amino acid metabolism > biosynthesis > aspartate family > asparagine > glutamine-dependent asparagine synthetase (3):
Sp2g28090, Sp6g33170, Sp5g14540

Amino acid metabolism > biosynthesis > aspartate family > asparagine > L-asparaginase (2):
- Sp3g14510
- Sp6g34860

Amino acid metabolism > biosynthesis > aspartate family > asparagine > asparagine aminotransaminase (1):
Sp3g26830

Amino acid metabolism > biosynthesis > aspartate family > asparagine > omega-amidase (1):
Sp6g31560

Identifier: 4.1.2.1
Parent bin: Amino acid metabolism > biosynthesis > aspartate family
Child terms with annotated genes: Amino acid metabolism > biosynthesis > aspartate family > asparagine > glutamine-dependent asparagine synthetase (3); Amino acid metabolism > biosynthesis > aspartate family > asparagine > L-asparaginase (2); Amino acid metabolism > biosynthesis > aspartate family > asparagine > asparagine aminotransaminase (1); Amino acid metabolism > biosynthesis > aspartate family > asparagine > omega-amidase (1)
